EMBL GEMs Halioglobus japonicus NBRC 107739: Glycerophospholipid metabolism (part 1 of 2)
Organism: Halioglobus japonicus NBRC 107739
166 reactions and 24 genes.
The model file names no subsystems; reactions are grouped by the subsystem or pathway that their identifiers have in BiGG, VMH, KEGG or MetaCyc, so a group may be only a fragment of its pathway.

1. 2-acyl-glycerophospho-ethanolamine acyltransferase (n-C12:0) (2AGPEAT120)
   2-Acyl-sn-glycero-3-phosphoethanolamine (n-C12:0) + ATP + Dodecanoate (n-C12:0) => AMP + Phosphatidylethanolamine (didodecanoyl, n-C12:0) + Diphosphate  (cytosol)
   Genes: WP_084197977.1

2. 2-acyl-glycerophospho-ethanolamine acyltransferase (n-C14:0) (2AGPEAT140)
   2-Acyl-sn-glycero-3-phosphoethanolamine (n-C14:0) + ATP + Tetradecanoate (n-C14:0) => AMP + Phosphatidylethanolamine (ditetradecanoyl, n-C14:0) + Diphosphate  (cytosol)
   Genes: WP_084197977.1

3. 2-acyl-glycerophospho-ethanolamine acyltransferase (n-C16:1) (2AGPEAT161)
   2-Acyl-sn-glycero-3-phosphoethanolamine (n-C16:1) + ATP + Hexadecenoate (n-C16:1) => AMP + Phosphatidylethanolamine (dihexadec-9enoyl, n-C16:1) + Diphosphate  (cytosol)
   Genes: WP_084197977.1

4. 2-acyl-glycerophospho-ethanolamine acyltransferase (n-C18:1) (2AGPEAT181)
   2-Acyl-sn-glycero-3-phosphoethanolamine (n-C18:1) + ATP + Octadecenoate (n-C18:1) => AMP + Phosphatidylethanolamine (dioctadec-11-enoyl, n-C18:1) + Diphosphate  (cytosol)
   Genes: WP_084197977.1

5. 2-acyl-glycerophospho-glycerol acyltransferase (n-C12:0) (2AGPGAT120)
   2-Acyl-sn-glycero-3-phosphoglycerol (n-C12:0) + ATP + Dodecanoate (n-C12:0) => AMP + Phosphatidylglycerol (didodecanoyl, n-C12:0) + Diphosphate  (cytosol)
   Genes: WP_084197977.1

6. 2-acyl-glycerophospho-glycerol acyltransferase (n-C14:0) (2AGPGAT140)
   2-Acyl-sn-glycero-3-phosphoglycerol (n-C14:0) + ATP + Tetradecanoate (n-C14:0) => AMP + Phosphatidylglycerol (ditetradecanoyl, n-C14:0) + Diphosphate  (cytosol)
   Genes: WP_084197977.1

7. 2-acyl-glycerophospho-glycerol acyltransferase (n-C16:1) (2AGPGAT161)
   2-Acyl-sn-glycero-3-phosphoglycerol (n-C16:1) + ATP + Hexadecenoate (n-C16:1) => AMP + Phosphatidylglycerol (dihexadec-9-enoyl, n-C16:1) + Diphosphate  (cytosol)
   Genes: WP_084197977.1

8. 2-acyl-glycerophospho-glycerol acyltransferase (n-C18:1) (2AGPGAT181)
   2-Acyl-sn-glycero-3-phosphoglycerol (n-C18:1) + ATP + Octadecenoate (n-C18:1) => AMP + Phosphatidylglycerol (dioctadec-11-enoyl, n-C18:1) + Diphosphate  (cytosol)
   Genes: WP_084197977.1

9. Diacylglycerol kinase (n-C12:0) (DAGK120)
   1,2-Diacyl-sn-glycerol (didodecanoyl, n-C12:0) + ATP => ADP + H+ + 1,2-didodecanoyl-sn-glycerol 3-phosphate  (cytosol)
   Genes: WP_084201074.1

10. CDP-diacylglycerol synthetase (n-C12:0) (DASYN120), EC 2.7.7.41
   CTP + H+ + 1,2-didodecanoyl-sn-glycerol 3-phosphate => CDP-1,2-didodecanoylglycerol + Diphosphate  (cytosol)

11. Phosphatidylglycerol synthase (n-C12:0) (PGSA120), EC 2.7.8.5
   CDP-1,2-didodecanoylglycerol + Glycerol 3-phosphate => CMP + H+ + Phosphatidylglycerophosphate (didodecanoyl, n-C12:0)  (cytosol)
   Genes: WP_066049739.1

12. Phosphatidylglycerol phosphate phosphatase (n-C14:0) (PGPP120), EC 3.1.3.27
   H2O + Phosphatidylglycerophosphate (didodecanoyl, n-C12:0) => Phosphatidylglycerol (didodecanoyl, n-C12:0) + Phosphate  (cytosol)
   Genes: WP_084201000.1

13. Phosphatidylserine syntase (n-C12:0) (PSSA120), EC 2.7.8.8
   CDP-1,2-didodecanoylglycerol + L-Serine => CMP + H+ + Phosphatidylserine (didodecanoyl, n-C12:0)  (cytosol)
   Genes: WP_084200851.1

14. Phosphatidylserine decarboxylase (n-C12:0) (PSD120), EC 4.1.1.65
   H+ + Phosphatidylserine (didodecanoyl, n-C12:0) => CO2 + Phosphatidylethanolamine (didodecanoyl, n-C12:0)  (cytosol)
   Genes: WP_084201004.1

15. Diacylglycerol kinase (n-C16:0) (DAGK160), EC 2.7.1.107
   1,2-Diacyl-sn-glycerol (dihexadecanoyl, n-C16:0) + ATP => ADP + H+ + 1,2-dihexadecanoyl-sn-glycerol 3-phosphate  (cytosol)
   Genes: WP_084197955.1 or WP_084201074.1

16. CDP-diacylglycerol synthetase (n-C16:0) (DASYN160), EC 2.7.7.41
   CTP + H+ + 1,2-dihexadecanoyl-sn-glycerol 3-phosphate => CDP-1,2-dihexadecanoylglycerol + Diphosphate  (cytosol)

17. CDPPT160
   CDP-1,2-dihexadecanoylglycerol + Myo-Inositol => CMP + H+ + Phosphatidyl 1D myo inositol  (cytosol)

18. Phosphatidylglycerol synthase (n-C16:0) (PGSA160), EC 2.7.8.5
   CDP-1,2-dihexadecanoylglycerol + Glycerol 3-phosphate => CMP + H+ + Phosphatidylglycerophosphate (dihexadecanoyl, n-C16:0)  (cytosol)
   Genes: WP_066049739.1

19. Phosphatidylglycerol phosphate phosphatase (n-C16:0) (PGPP160), EC 3.1.3.27
   H2O + Phosphatidylglycerophosphate (dihexadecanoyl, n-C16:0) => Phosphatidylglycerol (dihexadecanoyl, n-C16:0) + Phosphate  (cytosol)
   Genes: WP_084201000.1

20. Phosphatidylserine syntase (n-C16:0) (PSSA160), EC 2.7.8.8
   CDP-1,2-dihexadecanoylglycerol + L-Serine => CMP + H+ + Phosphatidylserine (dihexadecanoyl, n-C16:0)  (cytosol)
   Genes: WP_084200851.1

21. Phosphatidylserine decarboxylase (n-C16:0) (PSD160), EC 4.1.1.65
   H+ + Phosphatidylserine (dihexadecanoyl, n-C16:0) => CO2 + Phosphatidylethanolamine (dihexadecanoyl, n-C16:0)  (cytosol)
   Genes: WP_084201004.1

22. Diacylglycerol kinase (n-C16:1) (DAGK161)
   1,2-Diacyl-sn-glycerol (dihexadec-9-enoyl, n-C16:1) + ATP => ADP + H+ + 1,2-dihexadec-9-enoyl-sn-glycerol 3-phosphate  (cytosol)
   Genes: WP_084201074.1

23. CDP-diacylglycerol synthetase (n-C16:1) (DASYN161), EC 2.7.7.41
   CTP + H+ + 1,2-dihexadec-9-enoyl-sn-glycerol 3-phosphate => CDP-1,2-dihexadec-9-enoylglycerol + Diphosphate  (cytosol)

24. Phosphatidylglycerol synthase (n-C16:1) (PGSA161), EC 2.7.8.5
   CDP-1,2-dihexadec-9-enoylglycerol + Glycerol 3-phosphate => CMP + H+ + Phosphatidylglycerophosphate (dihexadec-9-enoyl, n-C16:1)  (cytosol)
   Genes: WP_066049739.1

25. Phosphatidylglycerol phosphate phosphatase (n-C16:1) (PGPP161), EC 3.1.3.27
   H2O + Phosphatidylglycerophosphate (dihexadec-9-enoyl, n-C16:1) => Phosphatidylglycerol (dihexadec-9-enoyl, n-C16:1) + Phosphate  (cytosol)
   Genes: WP_084201000.1

26. Phosphatidylserine syntase (n-C16:1) (PSSA161), EC 2.7.8.8
   CDP-1,2-dihexadec-9-enoylglycerol + L-Serine => CMP + H+ + Phosphatidylserine (dihexadec-9-enoyl, n-C16:1)  (cytosol)
   Genes: WP_084200851.1

27. Phosphatidylserine decarboxylase (n-C16:1) (PSD161), EC 4.1.1.65
   H+ + Phosphatidylserine (dihexadec-9-enoyl, n-C16:1) => CO2 + Phosphatidylethanolamine (dihexadec-9enoyl, n-C16:1)  (cytosol)
   Genes: WP_084201004.1

28. Glycerophosphodiester phosphodiesterase (Glycerophosphocholine) (GPDDA1), EC 3.1.4.46
   Sn-Glycero-3-phosphocholine + H2O => Choline + Glycerol 3-phosphate + H+  (cytosol)
   Genes: WP_084198264.1 or WP_084198451.1 or WP_084198842.1 or WP_084198843.1 or WP_084199033.1

29. Glycerol-3-phosphate acyltransferase (C12:0) (G3PAT120), EC 2.3.1.15
   Dodecanoyl-ACP (n-C12:0ACP) + Glycerol 3-phosphate => 1-dodecanoyl-sn-glycerol 3-phosphate + Acyl carrier protein  (cytosol)

30. 1-tetradecanoyl-sn-glycerol 3-phosphate O-acyltransferase (n-C12:0) (AGPAT120), EC 2.3.1.51
   1-dodecanoyl-sn-glycerol 3-phosphate + Dodecanoyl-ACP (n-C12:0ACP) => Acyl carrier protein + 1,2-didodecanoyl-sn-glycerol 3-phosphate  (cytosol)
   Genes: WP_084199445.1 or WP_084200033.1

31. Glycerol-3-phosphate acyltransferase (C14:0) (G3PAT140), EC 2.3.1.15
   Glycerol 3-phosphate + Myristoyl-ACP (n-C14:0ACP) => 1-tetradecanoyl-sn-glycerol 3-phosphate + Acyl carrier protein  (cytosol)

32. 1-tetradecanoyl-sn-glycerol 3-phosphate O-acyltransferase (n-C14:0) (AGPAT140), EC 2.3.1.51
   1-tetradecanoyl-sn-glycerol 3-phosphate + Myristoyl-ACP (n-C14:0ACP) => Acyl carrier protein + 1,2-ditetradecanoyl-sn-glycerol 3-phosphate  (cytosol)
   Genes: WP_084199445.1 or WP_084200033.1

33. CDP-diacylglycerol synthetase (n-C14:0) (DASYN140), EC 2.7.7.41
   CTP + H+ + 1,2-ditetradecanoyl-sn-glycerol 3-phosphate => CDP-1,2-ditetradecanoylglycerol + Diphosphate  (cytosol)

34. Phosphatidylglycerol synthase (n-C14:0) (PGSA140)
   CDP-1,2-ditetradecanoylglycerol + Glycerol 3-phosphate => CMP + H+ + Phosphatidylglycerophosphate (ditetradecanoyl, n-C14:0)  (cytosol)
   Genes: WP_066049739.1

35. Phosphatidylglycerol phosphate phosphatase (n-C14:0) (PGPP140)
   H2O + Phosphatidylglycerophosphate (ditetradecanoyl, n-C14:0) => Phosphatidylglycerol (ditetradecanoyl, n-C14:0) + Phosphate  (cytosol)
   Genes: WP_084201000.1

36. Phosphatidylserine syntase (n-C14:0) (PSSA140)
   CDP-1,2-ditetradecanoylglycerol + L-Serine => CMP + H+ + Phosphatidylserine (ditetradecanoyl, n-C14:0)  (cytosol)

37. Phosphatidylserine decarboxylase (n-C14:0) (PSD140)
   H+ + Phosphatidylserine (ditetradecanoyl, n-C14:0) => CO2 + Phosphatidylethanolamine (ditetradecanoyl, n-C14:0)  (cytosol)

38. Phosphatidate phosphatase (n-C14:0) (PAPA140)
   H2O + 1,2-ditetradecanoyl-sn-glycerol 3-phosphate => 1,2-Diacyl-sn-glycerol (ditetradecanoyl, n-C14:0) + Phosphate  (cytosol)

39. Diacylglycerol kinase (n-C14:0) (DAGK140)
   1,2-Diacyl-sn-glycerol (ditetradecanoyl, n-C14:0) + ATP => ADP + H+ + 1,2-ditetradecanoyl-sn-glycerol 3-phosphate  (cytosol)
   Genes: WP_084201074.1

40. Glycerol-3-phosphate acyltransferase (C14:1) (G3PAT141), EC 2.3.1.15
   Glycerol 3-phosphate + Cis-tetradec-7-enoyl-[acyl-carrier protein] (n-C14:1) => 1-tetradec-7-enoyl-sn-glycerol 3-phosphate + Acyl carrier protein  (cytosol)

41. 1-tetradec-7-enoyl-sn-glycerol 3-phosphate O-acyltransferase (n-C14:1) (AGPAT141), EC 2.3.1.51
   1-tetradec-7-enoyl-sn-glycerol 3-phosphate + Cis-tetradec-7-enoyl-[acyl-carrier protein] (n-C14:1) => Acyl carrier protein + 1,2-ditetradec-7-enoyl-sn-glycerol 3-phosphate  (cytosol)
   Genes: WP_084199445.1

42. CDP-diacylglycerol synthetase (n-C14:1) (DASYN141), EC 2.7.7.41
   CTP + H+ + 1,2-ditetradec-7-enoyl-sn-glycerol 3-phosphate => CDP-1,2-ditetradec-7-enoylglycerol + Diphosphate  (cytosol)

43. Phosphatidylglycerol synthase (n-C14:1) (PGSA141)
   CDP-1,2-ditetradec-7-enoylglycerol + Glycerol 3-phosphate => CMP + H+ + Phosphatidylglycerophosphate (ditetradec-7-enoyl, n-C14:1)  (cytosol)
   Genes: WP_066049739.1

44. Phosphatidylglycerol phosphate phosphatase (n-C14:1) (PGPP141)
   H2O + Phosphatidylglycerophosphate (ditetradec-7-enoyl, n-C14:1) => Phosphatidylglycerol (ditetradec-7-enoyl, n-C14:1) + Phosphate  (cytosol)
   Genes: WP_084201000.1

45. Phosphatidylserine syntase (n-C14:1) (PSSA141)
   CDP-1,2-ditetradec-7-enoylglycerol + L-Serine => CMP + H+ + Phosphatidylserine (ditetradec-7-enoyl, n-C14:1)  (cytosol)

46. Phosphatidylserine decarboxylase (n-C14:1) (PSD141)
   H+ + Phosphatidylserine (ditetradec-7-enoyl, n-C14:1) => CO2 + Phosphatidylethanolamine (ditetradec-7-enoyl, n-C14:1)  (cytosol)

47. Phosphatidate phosphatase (n-C14:1) (PAPA141)
   H2O + 1,2-ditetradec-7-enoyl-sn-glycerol 3-phosphate => 1,2-Diacyl-sn-glycerol (ditetradec-7-enoyl, n-C14:1) + Phosphate  (cytosol)

48. Diacylglycerol kinase (n-C14:1) (DAGK141)
   1,2-Diacyl-sn-glycerol (ditetradec-7-enoyl, n-C14:1) + ATP => ADP + H+ + 1,2-ditetradec-7-enoyl-sn-glycerol 3-phosphate  (cytosol)
   Genes: WP_084201074.1

49. Glycerol-3-phosphate acyltransferase (C16:0) (G3PAT160), EC 2.3.1.15
   Glycerol 3-phosphate + Palmitoyl-ACP (n-C16:0ACP) => 1-hexadecanoyl-sn-glycerol 3-phosphate + Acyl carrier protein  (cytosol)
   Genes: WP_084198380.1

50. 1-hexadecanoyl-sn-glycerol 3-phosphate O-acyltransferase (n-C16:0) (AGPAT160), EC 2.3.1.51
   1-hexadecanoyl-sn-glycerol 3-phosphate + Palmitoyl-ACP (n-C16:0ACP) => Acyl carrier protein + 1,2-dihexadecanoyl-sn-glycerol 3-phosphate  (cytosol)
   Genes: WP_084198381.1 or WP_084199445.1 or WP_084200033.1

51. Glycerol-3-phosphate acyltransferase (C16:1) (G3PAT161), EC 2.3.1.15
   Glycerol 3-phosphate + Cis-hexadec-9-enoyl-[acyl-carrier protein] (n-C16:1) => 1-hexadec-9-enoyl-sn-glycerol 3-phosphate + Acyl carrier protein  (cytosol)

52. 1-hexadec-7-enoyl-sn-glycerol 3-phosphate O-acyltransferase (n-C16:1) (AGPAT161), EC 2.3.1.51
   1-hexadec-9-enoyl-sn-glycerol 3-phosphate + Cis-hexadec-9-enoyl-[acyl-carrier protein] (n-C16:1) => Acyl carrier protein + 1,2-dihexadec-9-enoyl-sn-glycerol 3-phosphate  (cytosol)
   Genes: WP_084199445.1 or WP_084200033.1

53. Glycerol-3-phosphate acyltransferase (C18:0) (G3PAT180), EC 2.3.1.15
   Glycerol 3-phosphate + Octadecanoyl-ACP (n-C18:0ACP) => 1-octadecanoyl-sn-glycerol 3-phosphate + Acyl carrier protein  (cytosol)

54. 1-octadecanoyl-sn-glycerol 3-phosphate O-acyltransferase (n-C18:0) (AGPAT180), EC 2.3.1.51
   1-octadecanoyl-sn-glycerol 3-phosphate + Octadecanoyl-ACP (n-C18:0ACP) => Acyl carrier protein + 1,2-dioctadecanoyl-sn-glycerol 3-phosphate  (cytosol)
   Genes: WP_084199445.1 or WP_084200033.1

55. CDP-diacylglycerol synthetase (n-C18:0) (DASYN180), EC 2.7.7.41
   CTP + H+ + 1,2-dioctadecanoyl-sn-glycerol 3-phosphate => CDP-1,2-dioctadecanoylglycerol + Diphosphate  (cytosol)

56. Phosphatidylglycerol synthase (n-C18:0) (PGSA180), EC 2.7.8.5
   CDP-1,2-dioctadecanoylglycerol + Glycerol 3-phosphate => CMP + H+ + Phosphatidylglycerophosphate (dioctadecanoyl, n-C18:0)  (cytosol)
   Genes: WP_066049739.1

57. Phosphatidylglycerol phosphate phosphatase (n-C18:0) (PGPP180), EC 3.1.3.27
   H2O + Phosphatidylglycerophosphate (dioctadecanoyl, n-C18:0) => Phosphatidylglycerol (dioctadecanoyl, n-C18:0) + Phosphate  (cytosol)
   Genes: WP_084201000.1

58. Phosphatidylserine syntase (n-C18:0) (PSSA180), EC 2.7.8.8
   CDP-1,2-dioctadecanoylglycerol + L-Serine => CMP + H+ + Phosphatidylserine (dioctadecanoyl, n-C18:0)  (cytosol)
   Genes: WP_084200851.1

59. Phosphatidylserine decarboxylase (n-C18:0) (PSD180), EC 4.1.1.65
   H+ + Phosphatidylserine (dioctadecanoyl, n-C18:0) => CO2 + Phosphatidylethanolamine (dioctadecanoyl, n-C18:0)  (cytosol)
   Genes: WP_084201004.1

60. Phosphatidate phosphatase (n-C18:0) (PAPA180)
   H2O + 1,2-dioctadecanoyl-sn-glycerol 3-phosphate => 1,2-Diacyl-sn-glycerol (dioctadecanoyl, n-C18:0) + Phosphate  (cytosol)

61. Diacylglycerol kinase (n-C18:0) (DAGK180)
   1,2-Diacyl-sn-glycerol (dioctadecanoyl, n-C18:0) + ATP => ADP + H+ + 1,2-dioctadecanoyl-sn-glycerol 3-phosphate  (cytosol)
   Genes: WP_084201074.1

62. Glycerol-3-phosphate acyltransferase (C18:1) (G3PAT181), EC 2.3.1.15
   Glycerol 3-phosphate + Cis-octadec-11-enoyl-[acyl-carrier protein] (n-C18:1) => 1-octadec-11-enoyl-sn-glycerol 3-phosphate + Acyl carrier protein  (cytosol)

63. 1-octadec-7-enoyl-sn-glycerol 3-phosphate O-acyltransferase (n-C18:1) (AGPAT181), EC 2.3.1.51
   1-octadec-11-enoyl-sn-glycerol 3-phosphate + Cis-octadec-11-enoyl-[acyl-carrier protein] (n-C18:1) => Acyl carrier protein + 1,2-dioctadec-11-enoyl-sn-glycerol 3-phosphate  (cytosol)
   Genes: WP_084199445.1 or WP_084200033.1

64. CDP-diacylglycerol synthetase (n-C18:1) (DASYN181), EC 2.7.7.41
   CTP + H+ + 1,2-dioctadec-11-enoyl-sn-glycerol 3-phosphate => CDP-1,2-dioctadec-11-enoylglycerol + Diphosphate  (cytosol)

65. Phosphatidylglycerol synthase (n-C18:1) (PGSA181), EC 2.7.8.5
   CDP-1,2-dioctadec-11-enoylglycerol + Glycerol 3-phosphate => CMP + H+ + Phosphatidylglycerophosphate (dioctadec-11-enoyl, n-C18:1)  (cytosol)
   Genes: WP_066049739.1

66. Phosphatidylglycerol phosphate phosphatase (n-C18:1) (PGPP181), EC 3.1.3.27
   H2O + Phosphatidylglycerophosphate (dioctadec-11-enoyl, n-C18:1) => Phosphatidylglycerol (dioctadec-11-enoyl, n-C18:1) + Phosphate  (cytosol)
   Genes: WP_084201000.1

67. Phosphatidylserine syntase (n-C18:1) (PSSA181), EC 2.7.8.8
   CDP-1,2-dioctadec-11-enoylglycerol + L-Serine => CMP + H+ + Phosphatidylserine (dioctadec-11-enoyl, n-C18:1)  (cytosol)
   Genes: WP_084200851.1

68. Phosphatidylserine decarboxylase (n-C18:1) (PSD181), EC 4.1.1.65
   H+ + Phosphatidylserine (dioctadec-11-enoyl, n-C18:1) => CO2 + Phosphatidylethanolamine (dioctadec-11-enoyl, n-C18:1)  (cytosol)
   Genes: WP_084201004.1

69. Phosphatidate phosphatase (n-C18:1) (PAPA181)
   H2O + 1,2-dioctadec-11-enoyl-sn-glycerol 3-phosphate => 1,2-Diacyl-sn-glycerol (dioctadec-11-enoyl, n-C18:1) + Phosphate  (cytosol)

70. Diacylglycerol kinase (n-C18:1) (DAGK181)
   1,2-Diacyl-sn-glycerol (dioctadec-11-enoyl, n-C18:1) + ATP => ADP + H+ + 1,2-dioctadec-11-enoyl-sn-glycerol 3-phosphate  (cytosol)
   Genes: WP_084201074.1

71. Glycerol-3-phosphate dehydrogenase (NAD) (G3PD1), EC 1.1.1.94
   Glycerol 3-phosphate + NAD+ <=> Dihydroxyacetone phosphate + H+ + NADH  (cytosol)
   Genes: WP_084198336.1 or WP_084198379.1

72. Glycerol 3 phosphate dehydrogenase  menaquinone 7 (G3PD4)
   Glycerol 3-phosphate + Menaquinone 7 => Dihydroxyacetone phosphate + Menaquinol 7  (cytosol)
   Genes: WP_084198336.1

73. Glycerophosphodiester phosphodiesterase (Glycerophosphocholine) (GPDDA1pp), EC 3.1.4.46
   Sn-Glycero-3-phosphocholine + H2O => Choline + Glycerol 3-phosphate + H+  (periplasm)
   Genes: WP_084198264.1

74. Glycerophosphodiester phosphodiesterase (Glycerophosphoserine) (GPDDA3), EC 3.1.4.46
   Glycerophosphoserine + H2O => Glycerol 3-phosphate + H+ + L-Serine  (cytosol)
   Genes: WP_084198264.1 or WP_084198451.1 or WP_084198842.1 or WP_084198843.1

75. Glycerophosphodiester phosphodiesterase (Glycerophosphoserine) (GPDDA3pp), EC 3.1.4.46
   Glycerophosphoserine + H2O => Glycerol 3-phosphate + H+ + L-Serine  (periplasm)
   Genes: WP_084198264.1

76. Glycerophosphodiester phosphodiesterase (Glycerophosphoinositol) (GPDDA5), EC 3.1.4.44
   Sn-Glycero-3-phospho-1-inositol + H2O => Glycerol 3-phosphate + H+ + Myo-Inositol  (cytosol)
   Genes: WP_084198264.1 or WP_084198451.1 or WP_084198842.1 or WP_084198843.1

77. Glycerophosphodiester phosphodiesterase (Glycerophosphoinositol) (GPDDA5pp), EC 3.1.4.44
   Sn-Glycero-3-phospho-1-inositol + H2O => Glycerol 3-phosphate + H+ + Myo-Inositol  (periplasm)
   Genes: WP_084198264.1

78. Lysophospholipase L2 (2-acylglycerophosphoethanolamine, n-C16:0) (LPLIPAL2E160), EC 3.1.1.5
   2-Acyl-sn-glycero-3-phosphoethanolamine (n-C16:0) + H2O => Sn-Glycero-3-phosphoethanolamine + H+ + Hexadecanoate (n-C16:0)  (cytosol)
   Genes: WP_084198113.1

79. Glycerophosphodiester phosphodiesterase (Glycerophosphoethanolamine) (GPDDA2), EC 3.1.4.46
   Sn-Glycero-3-phosphoethanolamine + H2O => Ethanolamine + Glycerol 3-phosphate + H+  (cytosol)
   Genes: WP_084198264.1 or WP_084198451.1 or WP_084198842.1 or WP_084198843.1 or WP_084199033.1

80. 2-acyl-glycerophospho-ethanolamine acyltransferase (n-C16:0) (2AGPEAT160), EC 2.3.1.40
   2-Acyl-sn-glycero-3-phosphoethanolamine (n-C16:0) + ATP + Hexadecanoate (n-C16:0) => AMP + Phosphatidylethanolamine (dihexadecanoyl, n-C16:0) + Diphosphate  (cytosol)
   Genes: WP_084197977.1

81. 2-acyl-glycerophospho-glycerol acyltransferase (n-C16:0) (2AGPGAT160)
   2-Acyl-sn-glycero-3-phosphoglycerol (n-C16:0) + ATP + Hexadecanoate (n-C16:0) => AMP + Phosphatidylglycerol (dihexadecanoyl, n-C16:0) + Diphosphate  (cytosol)
   Genes: WP_084197977.1

82. Lysophospholipase L2 (2-acylglycerophosphoethanolamine, n-C18:0) (LPLIPAL2E180), EC 3.1.1.5
   2-Acyl-sn-glycero-3-phosphoethanolamine (n-C18:0) + H2O => Sn-Glycero-3-phosphoethanolamine + H+ + Octadecanoate (n-C18:0)  (cytosol)
   Genes: WP_084198113.1

83. 2-acyl-glycerophospho-ethanolamine acyltransferase (n-C18:0) (2AGPEAT180), EC 2.3.1.40
   2-Acyl-sn-glycero-3-phosphoethanolamine (n-C18:0) + ATP + Octadecanoate (n-C18:0) => AMP + Phosphatidylethanolamine (dioctadecanoyl, n-C18:0) + Diphosphate  (cytosol)
   Genes: WP_084197977.1

84. 2-acyl-glycerophospho-glycerol acyltransferase (n-C18:0) (2AGPGAT180)
   2-Acyl-sn-glycero-3-phosphoglycerol (n-C18:0) + ATP + Octadecanoate (n-C18:0) => AMP + Phosphatidylglycerol (dioctadecanoyl, n-C18:0) + Diphosphate  (cytosol)
   Genes: WP_084197977.1

85. Lysophospholipase L2 (2-acylglycerophosphoglycerol, n-C14:1) (LPLIPAL2G141)
   2-Acyl-sn-glycero-3-phosphoglycerol (n-C14:1) + H2O => Glycerophosphoglycerol + H+ + Tetradecenoate (n-C14:1)  (cytosol)

86. Glycerophosphodiester phosphodiesterase (Glycerophosphoglycerol) (GPDDA4), EC 3.1.4.46
   Glycerophosphoglycerol + H2O => Glycerol + Glycerol 3-phosphate + H+  (cytosol)
   Genes: WP_084198264.1 or WP_084198451.1 or WP_084198842.1 or WP_084198843.1

87. 2-acyl-glycerophospho-ethanolamine acyltransferase (n-C14:1) (2AGPEAT141)
   2-Acyl-sn-glycero-3-phosphoethanolamine (n-C14:1) + ATP + Tetradecenoate (n-C14:1) => AMP + Phosphatidylethanolamine (ditetradec-7-enoyl, n-C14:1) + Diphosphate  (cytosol)
   Genes: WP_084197977.1